MapMan bin: DNA damage response > DNA damage sensing and signalling > DNA double-strand break response kinase (ATM)
Species: Setaria viridis
Database: MapMan bin assignment (PLAZA 5.0)
Identifier: 14.1.1
Parent bin: DNA damage response > DNA damage sensing and signalling

Genes assigned to this bin (1):
- LOC117857323 (serine/threonine-protein kinase ATM)
